EMBL GEMs Crinalium epipsammum PCC 9333: genome-scale metabolic model of Crinalium epipsammum PCC 9333
Built automatically with CarveMe from the RefSeq genome (Machado et al. 2018, PMID 30192979).

The model has 1208 reactions, 938 metabolites and 667 genes. Metabolites by compartment: cytosol 711, periplasm 131, extracellular space 96.
The model file names no subsystems; reactions are grouped by the subsystem or pathway that their identifiers have in BiGG, VMH, KEGG or MetaCyc, so a group may be only a fragment of its pathway.

Subsystems (reactions, genes):
- Cofactor and Prosthetic Group Biosynthesis: 117, 95
- Exchange and demand reactions: 102, 0
- Cell Envelope Biosynthesis: 100, 40
- Glycerophospholipid metabolism: 93, 11
- Transport, Inner Membrane: 73, 26
- Nucleotide Salvage Pathway: 72, 49
- Alternate Carbon Metabolism: 65, 62
- Transport: 49, 37
- Transport, Outer Membrane Porin: 31, 0
- Murein Recycling: 29, 20
- Arginine and proline metabolism: 28, 24
- Membrane Lipid Metabolism: 27, 12
- Transport, extracellular: 25, 7
- Glycolysis / Gluconeogenesis: 24, 37
- Purine and Pyrimidine Biosynthesis: 23, 24
- Inorganic Ion Transport and Metabolism: 23, 29
- Tyrosine, Tryptophan, and Phenylalanine Metabolism: 19, 28
- Methionine Metabolism: 18, 10
- Valine, leucine, and isoleucine metabolism: 17, 14
- Reactions with no subsystem: 14, 13
- Pentose phosphate pathway: 12, 12
- Histidine metabolism: 11, 10
- Nitrogen metabolism: 11, 9
- Threonine and Lysine Metabolism: 11, 11
- Murein Biosynthesis: 11, 3
- Cysteine Metabolism: 10, 16
- Folate Metabolism: 10, 9
- Glycine and Serine Metabolism: 9, 8
- Pyruvate metabolism: 8, 7
- Oxidative Phosphorylation: 8, 12
- Citric Acid Cycle: 6, 7
- Alanine and Aspartate Metabolism: 6, 9
- Vitamins and Cofactor Biosynthesis: 6, 4
- Transport, Outer Membrane: 5, 0
- Tyrosine metabolism: 5, 5
- Glycine, serine and threonine metabolism: 5, 1
- Glyoxylate and dicarboxylate metabolism: 5, 7
- Aromatic Compounds Degradation, B Ketoadipate pathway: 4, 1
- Methylglyoxal Metabolism: 4, 7
- Membrane Metabolism: 4, 1
- Anaplerotic Reactions: 4, 4
- Lipopolysaccharide Biosynthesis / Recycling: 4, 0
- Amino acids and related molecules: 4, 2
- Riboflavin metabolism: 3, 3
- Butanoate metabolism: 3, 4
- Other Amino Acid Metabolism: 3, 3
- Nucleotide Metabolism: 3, 3
- Terpenoid backbone biosynthesis: 3, 2
- Fructose and mannose metabolism: 3, 5
- Galactose metabolism: 3, 1
- Glutamate metabolism: 3, 4
- Amino Acid Metabolism: 3, 4
- PHAs Metabolism: 2, 1
- Nucleotides and nucleic acids: 2, 0
- Glycerolipid metabolism: 2, 2
- Redox Metabolism: 2, 2
- Tryptophan metabolism: 2, 2
- Putative Transporters: 2, 0
- cyanophycin metabolism: 2, 2
- Pyrimidine metabolism: 2, 2
- Polyprenyl Metabolism: 2, 1
- Energy Metabolism: 2, 1
- Photosynthesis: 2, 2
- Glyoxylate Metabolism: 2, 4
- Glutathione metabolism: 2, 3
- Central Metabolism: 2, 3
- Starch and sucrose metabolism: 2, 2
- Membrane bioenergetics: 2, 1
- NAD Metabolism: 2, 1
- Biomass and maintenance functions: 2, 4
- Gluconeogenesis: 2, 2
- Respiration: 2, 2
- Glycogen and sucrose metabolism: 2, 2
- Carbohydrate Metabolism: 1, 0
- Thiamine metabolism: 1, 1
- IMP Biosynthesis: 1, 2
- Ubiquinone Biosynthesis: 1, 1
- Folate biosynthesis: 1, 1
- Fatty Acid Metabolism: 1, 0
- Glycine, serine, alanine, and threonine metabolism: 1, 1
- Anaplerotic Pathway: 1, 0
- Inositol phosphate metabolism: 1, 1
- Nicotinate and nicotinamide metabolism: 1, 1
- Purine metabolism: 1, 1
- Photorespiration/Glyoxylate Degredation: 1, 1
- TCA cycle: 1, 1
- Carbohydrates and related molecules: 1, 1
- Calvin cycle/Pentose phosphate pathway: 1, 1
- Vitamin B6 metabolism: 1, 3
- Pyridoxine Metabolism: 1, 1
- Carbon fixation: 1, 2
- Nucleotides: 1, 1
- Secondary transporters: 1, 1
- Cofactor Metabolism: 1, 1
- Sulfur Cysteine and methionine metabolism: 1, 1
- Lipopolysaccharide biosynthesis: 1, 1
- Cofactor and Prosthetic Group Metabolism: 1, 2
- Aminosugar metabolism: 1, 1
- UREA CYCLE: 1, 7
- Transport, ABC system: 1, 5

Biomass reaction Biomass reaction: 0.000215957 10-Formyltetrahydrofolate + 0.497466 L-Alanine + 0.000215957 S-Adenosyl-L-methionine + 0.286451 L-Arginine + 0.233442 L-Asparagine + 0.233442 L-Aspartate + 52.4155 ATP + 0.00504062 Calcium + 0.00504062 Chloride + 0.000557809 Coenzyme A + 9.68419e-05 Co2+ + 0.129292 CTP + 0.000686609 Cu2+ + 0.0886878 L-Cysteine + 0.0253397 DATP + 0.0261638 DCTP + 0.0261638 DGTP + 0.0253397 DTTP + 0.000215957 Flavin adenine dinucleotide oxidized + 0.00650293 Fe2+ + 0.00756142 Fe3+ + 0.254849 L-Glutamine + 0.254849 L-Glutamate + 0.59329 Glycine + 0.208303 GTP + 47.0666 H2O + 0.0917461 L-Histidine + 0.281354 L-Isoleucine + 0.189029 Potassium + 0.436303 L-Leucine + 0.332324 L-Lysine + 0.148832 L-Methionine + 0.00840103 Magnesium + 0.000215957 5,10-Methylenetetrahydrofolate + 0.000669178 Mn2+ + 9.68419e-05 Menaquinol 8 + 0.00177318 Nicotinamide adenine dinucleotide + 0.000432883 Nicotinamide adenine dinucleotide phosphate + 0.179414 L-Phenylalanine + 0.214074 L-Proline + 0.000215957 Pyridoxal 5'-phosphate + 0.000215957 Riboflavin + 0.208977 L-Serine + 0.004201 Sulfate + 0.000215957 5,6,7,8-Tetrahydrofolate + 0.000215957 Thiamine diphosphate + 0.245675 L-Threonine + 0.0550478 L-Tryptophan + 0.133541 L-Tyrosine + 0.0968419 Undecaprenyl-diphospho-N-acetylmuramoyl-(N-acetylglucosamine)-L-ala-D-glu-meso-2,6-diaminopimeloyl-D-ala-D-ala + 0.139553 UTP + 0.409798 L-Valine + 0.000330231 Zinc => 52.2462 ADP + 52.2462 H+ + 52.242 Phosphate + 0.749462 Diphosphate